MapMan bin: Vesicle trafficking > endocytic trafficking > ubiquitylated cargo adaptation
Species: Arabidopsis thaliana
Database: MapMan bin assignment (PLAZA 5.0)
Identifier: 22.4.3
Parent bin: Vesicle trafficking > endocytic trafficking
Child terms with annotated genes: Vesicle trafficking > endocytic trafficking > ubiquitylated cargo adaptation > ubiquitin adaptor protein (TOL) (9); Vesicle trafficking > endocytic trafficking > ubiquitylated cargo adaptation > cargo deubiquitination (4)

Vesicle trafficking > endocytic trafficking > ubiquitylated cargo adaptation > ubiquitin adaptor protein (TOL) (9):
AT1G06210, AT1G21380, AT1G76970, AT2G38410, AT3G08790, AT4G32760, AT5G01760, AT5G16880, AT5G63640

Vesicle trafficking > endocytic trafficking > ubiquitylated cargo adaptation > cargo deubiquitination (4):
AMSH1, AMSH2, AMSH3, AT1G15130
